# DNA damage response > DNA damage sensing and signalling > DNA damage checkpoint activation > 9-1-1 DNA damage sensor complex

Organism: Physcomitrium patens
Source: MapMan bin assignment (PLAZA 5.0)

DNA damage response > DNA damage sensing and signalling > DNA damage checkpoint activation > 9-1-1 DNA damage sensor complex > component RAD9 (2):
LOC112284370 LOC112292514

DNA damage response > DNA damage sensing and signalling > DNA damage checkpoint activation > 9-1-1 DNA damage sensor complex > component RAD1-LIKE (1):
LOC112287480

DNA damage response > DNA damage sensing and signalling > DNA damage checkpoint activation > 9-1-1 DNA damage sensor complex > component HUS1 (1):
LOC112286104

Identifier: 14.1.3.2
Parent bin: DNA damage response > DNA damage sensing and signalling > DNA damage checkpoint activation
Child terms with annotated genes: DNA damage response > DNA damage sensing and signalling > DNA damage checkpoint activation > 9-1-1 DNA damage sensor complex > component RAD9 (2); DNA damage response > DNA damage sensing and signalling > DNA damage checkpoint activation > 9-1-1 DNA damage sensor complex > component RAD1-LIKE (1); DNA damage response > DNA damage sensing and signalling > DNA damage checkpoint activation > 9-1-1 DNA damage sensor complex > component HUS1 (1)
